XMP biosynthesis via de novo pathway in Microbacterium rhizomatis

Class: Purine metabolism. Proteins placed by automatic annotation (unreviewed entries).

Sub-pathway: XMP from IMP
Step 1 of 1: IMP dehydrogenase (EC 1.1.1.205). Genes: guaB (F6B43_09945, A0A5J5J2W0)
  IMP + NAD(+) + H2O = XMP + NADH + H(+) [RHEA:11708]
